Asparagine biosynthesis in Azospirillum brasilense Sp 7

Genome GCF_001315015.1 (Alphaproteobacteria); 1 of 2 orthologous groups present.

- AsnB, Asparagine synthetase B (glutamine-hydrolyzing) (COG0367; EC 6.3.5.4): AMK58_RS09220 (WP_059398826.1, 655 aa), AMK58_RS20600 (WP_059399357.1, 672 aa), AMK58_RS22920 (WP_035679488.1, 591 aa), AMK58_RS29260 (WP_059399851.1, 592 aa)
Not found in this genome: AsnA (COG2502)
